Chorismate biosynthesis in Rhodovulum kholense

Class: Metabolic intermediate biosynthesis. Proteins placed by automatic annotation (unreviewed entries).

Sub-pathway: chorismate from D-erythrose 4-phosphate and phosphoenolpyruvate
Step 2 of 7: 3-dehydroquinate synthase (EC 4.2.3.4). Genes: aroB (C8N38_101446, A0A8E2VN24)
  7-phospho-2-dehydro-3-deoxy-D-arabino-heptonate = 3-dehydroquinate + phosphate [RHEA:21968]
Step 3 of 7: 3-dehydroquinate dehydratase (EC 4.2.1.10). Genes: aroQ (C8N38_10348, A0A8E2VKZ1)
  3-dehydroquinate = 3-dehydroshikimate + H2O [RHEA:21096]
Step 4 of 7: shikimate dehydrogenase (NADP(+)) (EC 1.1.1.25). Genes: C8N38_11193 (A0A8E2VHY2), aroE (C8N38_10590, A0A8E2VJZ7), aroE (C8N38_104176, A0A8E3AR66)
  shikimate + NADP(+) = 3-dehydroshikimate + NADPH + H(+) [RHEA:17737]
Step 5 of 7: shikimate kinase (EC 2.7.1.71). Genes: aroK (C8N38_101447, A0A8E3ASG3)
  shikimate + ATP = 3-phosphoshikimate + ADP + H(+) [RHEA:13121]
Step 6 of 7: 3-phosphoshikimate 1-carboxyvinyltransferase (EC 2.5.1.19). Genes: aroA (C8N38_10229, A0A8E2VNZ5)
  3-phosphoshikimate + phosphoenolpyruvate = 5-O-(1-carboxyvinyl)-3-phosphoshikimate + phosphate [RHEA:21256]
Step 7 of 7: chorismate synthase (EC 4.2.3.5). Genes: aroC (C8N38_1335, A0A8E2VGH1)
  5-O-(1-carboxyvinyl)-3-phosphoshikimate = chorismate + phosphate [RHEA:21020]
